# Phosphotransferase system (PTS) - Streptococcus suis D12 (serotype 9)
KEGG pathway ssk02060
Organism: Streptococcus suis D12 (serotype 9) (Prokaryotes > Bacteria > Bacilli > Streptococcus)
The steps and any description are KEGG's general ones. This genome's genes are matched to them by orthology.
Class: Environmental Information Processing > Membrane transport

Interactions and regulation (reference wiring, genes placed by orthology):
* Key: -> activation, -| inhibition, => induced expression, =| repressed expression, --- binding, -+- dissociation, ..> indirect effect, -/- lost interaction, ... state change.
* SSUD12_0734 [ptsI] -> SSUD12_0733 [ptsH] (phosphorylation)
* SSUD12_0733 [ptsH] -> SSUD12_0544 [ptsG]; scrA; SSUD12_1809 [bglF]; SSUD12_0201 [treB]; the complex of SSUD12_1100 [celB]/SSUD12_2049 [celB] + SSUD12_1101 [celA]/SSUD12_2052 [celA] + SSUD12_1102 [celC]/SSUD12_2051 [celC]; the complex of manN/SSUD12_0434 [manZ] + manM/SSUD12_0433 [manY] + manL/SSUD12_0435 [manXa]/SSUD12_0432 [manX]; the complex of SSUD12_2035 [ulaA] + SSUD12_2033 [ulaC] + SSUD12_2034 [ulaB] (phosphorylation)
* SSUD12_0544 [ptsG] is linked to D-Glucose 6-phosphate (relation type not given)
* The complex of manN/SSUD12_0434 [manZ] + manM/SSUD12_0433 [manY] + manL/SSUD12_0435 [manXa]/SSUD12_0432 [manX] is linked to D-Mannose 6-phosphate (relation type not given)
* SSUD12_1809 [bglF] is linked to Arbutin 6-phosphate/Salicin 6-phosphate (relation type not given)
* scrA is linked to Sucrose 6-phosphate (relation type not given)
* SSUD12_0201 [treB] is linked to alpha,alpha'-Trehalose 6-phosphate (relation type not given)
* The complex of SSUD12_2035 [ulaA] + SSUD12_2033 [ulaC] + SSUD12_2034 [ulaB] is linked to L-Ascorbate 6-phosphate (relation type not given)
* The complex of SSUD12_1100 [celB]/SSUD12_2049 [celB] + SSUD12_1101 [celA]/SSUD12_2052 [celA] + SSUD12_1102 [celC]/SSUD12_2051 [celC] is linked to N,N'-Diacetylchitobiose 6'-phosphate/6-Phospho-beta-D-glucosyl-(1,4)-D-glucose (relation type not given)
* SSUD12_0733 [ptsH] -> fruA/SSUD12_1207 [fruB] (phosphorylation)
* D-Glucose is linked to SSUD12_0544 [ptsG] (relation type not given)
* D-Mannose is linked to the complex of manN/SSUD12_0434 [manZ] + manM/SSUD12_0433 [manY] + manL/SSUD12_0435 [manXa]/SSUD12_0432 [manX] (relation type not given)
* fruK is linked to beta-D-Fructose 1,6-bisphosphate (relation type not given)
* Sucrose is linked to scrA (relation type not given)
* Arbutin/Salicin is linked to SSUD12_1809 [bglF] (relation type not given)
* alpha,alpha-Trehalose is linked to SSUD12_0201 [treB] (relation type not given)
* Ascorbate is linked to the complex of SSUD12_2035 [ulaA] + SSUD12_2033 [ulaC] + SSUD12_2034 [ulaB] (relation type not given)
* Cellobiose/Chitobiose is linked to the complex of SSUD12_1100 [celB]/SSUD12_2049 [celB] + SSUD12_1101 [celA]/SSUD12_2052 [celA] + SSUD12_1102 [celC]/SSUD12_2051 [celC] (relation type not given)

Genes:
* SSUD12_0734: phosphoenolpyruvate-protein kinase [K08483; EC 2.7.3.9]
* SSUD12_0733: phosphocarrier protein HPr [K02784]
* SSUD12_0544: phosphotransferase system IIC component, glucose/maltose/N-acetylglucosamine-specific [K02779; EC 2.7.1.199]
* SSUD12_0375: PTS system, IIBC subunit [K20108; EC 2.7.1.208]
* scrA (SSUD12_1782): sucrose-specific phosphotransferase system (PTS), IIABC component [K02810; EC 2.7.1.211]
* SSUD12_1809: PTS system, beta-glucoside-specific IIABC subunit [K02757; EC 2.7.1.-]
* SSUD12_0201: phosphotransferase system IIC component, glucose/maltose/N-acetylglucosamine-specific [K02819; EC 2.7.1.201]
* SSUD12_1102: phosphotransferase system PTS lactose/cellobiose-specific IIA subunit [K02759; EC 2.7.1.196, 2.7.1.205]
* SSUD12_2051: phosphotransferase system cellobiose-specific component IIA [K02759; EC 2.7.1.196, 2.7.1.205]
* SSUD12_1101: phosphotransferase system lactose/cellobiose-specific IIB subunit [K02760; EC 2.7.1.196, 2.7.1.205]
* SSUD12_2052: phosphotransferase system cellobiose-specific component IIB [K02760; EC 2.7.1.196, 2.7.1.205]
* SSUD12_1100: PTS system, lactose/cellobiose family IIC subunit [K02761]
* SSUD12_2049: sugar phosphotransferase system (PTS), IIC component [K02761]
* SSUD12_0435: phosphotransferase system, mannose/fructose-specific component IIA [K02793; EC 2.7.1.191]
* SSUD12_0432: Protein-N(pi)-phosphohistidine--sugar phosphotransferase [K02794; EC 2.7.1.191]
* manL (SSUD12_1752): putative mannose-specific phosphotransferase system (PTS), IIAB component [K02794; EC 2.7.1.191]
* SSUD12_0433: phosphotransferase system, mannose/fructose/N-acetylgalactosamine-specific component IIC [K02795]
* manM (SSUD12_1753): mannose-specific phosphotransferase system (PTS), IIC component [K02795]
* SSUD12_0434: phosphotransferase system, mannose/fructose/N-acetylgalactosamine-specific component IID [K02796]
* manN (SSUD12_1754): mannose-specific phosphotransferase system (PTS), IID component [K02796]
* SSUD12_2033: phosphotransferase system mannitol/fructose-specific IIA domain-containing protein [K02821; EC 2.7.1.194]
* SSUD12_2034: phosphotransferase system, galactitol-specific IIB component [K02822; EC 2.7.1.194]
* SSUD12_2035: putative sugar-specific permease SgaT/UlaA [K03475]
* fruA (SSUD12_0964): fructose-specific phosphotransferase system (PTS), IIABC component [K02770; EC 2.7.1.202]
* fruA (SSUD12_1208): fructose-specific phosphotransferase system (PTS), IIABC component [K02770; EC 2.7.1.202]
* SSUD12_1207: putative PTS system, fructose-specific IIA component [K02768; EC 2.7.1.202]
* fruK (SSUD12_0965): 1-phosphofructokinase [K00882; EC 2.7.1.56]
